# Vesicle trafficking > post-Golgi trafficking > vesicle tethering > RAB5-RAB7-dependent pathway > RAB5 canonical effector (EREX)

Organism: Glycine max
Source: MapMan bin assignment (PLAZA 5.0)

Genes assigned to this bin (3):
- LOC100789039 (PX domain-containing protein EREL1)
- LOC100805089 (PX domain-containing protein EREX)
- LOC100792151 (PX domain-containing protein EREL1)

Identifier: 22.3.4.5.3
Parent bin: Vesicle trafficking > post-Golgi trafficking > vesicle tethering > RAB5-RAB7-dependent pathway
